# Galactose metabolism - Lentibacter algarum
KEGG pathway lalg00052
Organism: Lentibacter algarum (Prokaryotes > Bacteria > Alphaproteobacteria > Lentibacter)
Genes are placed on KEGG's reference pathway by orthology. The organism may not use every step.
Class: Metabolism > Carbohydrate metabolism

Reactions
  UDP-alpha-D-galactose <=> UDP-glucose. UDP-glucose <=> UDP-alpha-D-galactose (R00291, EC 5.1.3.2). Catalysed by UDP-glucose 4-epimerase: LentiSH36_02867.
  D-Galactonate => 2-Dehydro-3-deoxy-D-galactonate. D-Galactonate <=> 2-Dehydro-3-deoxy-D-galactonate + H2O (R03033, EC 4.2.1.6). Catalysed by galactonate dehydratase: LentiSH36_00730.
  D-Glucose 1-phosphate <=> UDP-glucose. UTP + D-Glucose 1-phosphate <=> Diphosphate + UDP-glucose (R00289, EC 2.7.7.9). Catalysed by UTP--glucose-1-phosphate uridylyltransferase: celA (LentiSH36_02868).
  D-Glucose 1-phosphate <=> alpha-D-Glucose 6-phosphate (R00959, EC 5.4.2.2). Catalysed by phosphomannomutase / phosphoglucomutase: algC (LentiSH36_00661).
